A KEGG organism pathway
Organism: Leopardus geoffroyi (Geoffroy's cat) (Eukaryotes > Animals > Mammals > Carnivora)
Genes are placed on KEGG's reference pathway by orthology. The organism may not use every step.

## Reaction sequence 1 (genes listed for only part of it)
Step 1: L-Aspartate => Iminoaspartate. L-Aspartate + NAD+ <=> Iminoaspartate + NADH + H+ (R07410, EC 1.4.1.21). Catalysed by aspartate dehydrogenase: ASPDH (123578694). Alternatively: L-Aspartate + NADP+ <=> Iminoaspartate + NADPH + H+ (R07407, EC 1.4.1.21). Catalysed by aspartate dehydrogenase: ASPDH.
Step 2: Iminoaspartate => Quinolinate. Reaction R04292. No gene is listed for this step.
Step 3: Quinolinate => Nicotinate D-ribonucleotide. Nicotinate D-ribonucleotide + Diphosphate + CO2 <=> Quinolinate + 5-Phospho-alpha-D-ribose 1-diphosphate (R03348, EC 2.4.2.19). Catalysed by nicotinate-nucleotide pyrophosphorylase (carboxylating): QPRT (123588921).
Step 4: Nicotinate D-ribonucleotide <=> Deamino-NAD+. ATP + Nicotinate D-ribonucleotide <=> Diphosphate + Deamino-NAD+ (R03005, EC 2.7.7.1, 2.7.7.18). Catalysed by nicotinamide mononucleotide adenylyltransferase: NMNAT2 (123584946), NMNAT1 (123599792), NMNAT3 (123611496).
Step 5: Deamino-NAD+ => NAD+. ATP + Deamino-NAD+ + L-Glutamine + H2O <=> AMP + Diphosphate + NAD+ + L-Glutamate (R00257, EC 6.3.5.1). Catalysed by NAD+ synthase (glutamine-hydrolysing): NADSYN1 (123602074).

## Further reactions
- Nicotinate D-ribonucleotide <=> Nicotinate. Nicotinate D-ribonucleotide + Diphosphate + ADP + Orthophosphate <=> Nicotinate + 5-Phospho-alpha-D-ribose 1-diphosphate + ATP + H2O + H+ (R01724, EC 6.3.4.21). Catalysed by nicotinate phosphoribosyltransferase: NAPRT (123585354).
- Nicotinate D-ribonucleotide => Nicotinate D-ribonucleoside. Nicotinate D-ribonucleotide + H2O <=> Nicotinate D-ribonucleoside + Orthophosphate (R03346, EC 3.1.3.5). Catalysed by 5'-nucleotidase: NT5C2 (123577020), NT5DC4 (123581118), NT5C1B (123581519), NT5C1A (123599854), NT5M (123603129), NT5C (123604568); 5'-nucleotidase: NT5E (123608691).
- Nicotinate D-ribonucleoside <=> Nicotinate. Nicotinate D-ribonucleoside + Orthophosphate <=> Nicotinate + alpha-D-Ribose 1-phosphate + H+ (R02295, EC 2.4.2.1). Catalysed by purine-nucleoside phosphorylase: PNP (123583267).
- Nicotinate D-ribonucleoside => Nicotinate D-ribonucleotide. Nicotinate D-ribonucleotide + ADP <=> Nicotinate D-ribonucleoside + ATP (R03347, EC 2.7.1.173). Catalysed by nicotinamide/nicotinate riboside kinase: NMRK1 (123593233).
- Deamino-NAD+ => Nicotinate D-ribonucleotide. Deamino-NAD+ + H2O <=> AMP + Nicotinate D-ribonucleotide (R03004, EC 3.6.1.22, 3.6.1.9). Catalysed by ectonucleotide pyrophosphatase/phosphodiesterase family member 1/3: ENPP3 (123609013), ENPP1 (123609014); NAD+ diphosphatase: NUDT13 (123577383), NUDT12 (123609322).
- NAD+ => Nicotinamide. NAD+ + H2O <=> Nicotinamide + ADP-ribose (R00102, EC 3.2.2.6). Catalysed by ADP-ribosyl cyclase 1: CD38 (123596151); ADP-ribosyl cyclase 2: BST1 (123596152); NAD(+) hydrolase SARM1: SARM1 (123603270).
- 1-Methylnicotinamide => N1-Methyl-4-pyridone-5-carboxamide. 1-Methylnicotinamide + Oxygen + H2O <=> N1-Methyl-4-pyridone-5-carboxamide + Hydrogen peroxide + H+ (R04085, EC 1.2.3.1). Catalysed by aldehyde oxidase: AOX1 (123599293).
- 1-Methylnicotinamide => N1-Methyl-2-pyridone-5-carboxamide. 1-Methylnicotinamide + Oxygen + H2O <=> N1-Methyl-2-pyridone-5-carboxamide + Hydrogen peroxide + H+ (R08408, EC 1.2.3.1). Catalysed by aldehyde oxidase: AOX1.
- NAD+ => Nicotinamide D-ribonucleotide. NAD+ + H2O <=> AMP + Nicotinamide D-ribonucleotide (R00103, EC 3.6.1.22, 3.6.1.9). Catalysed by ectonucleotide pyrophosphatase/phosphodiesterase family member 1/3: ENPP3, ENPP1; NAD+ diphosphatase: NUDT13, NUDT12.
- Nicotinamide D-ribonucleotide <=> NAD+. ATP + Nicotinamide D-ribonucleotide <=> Diphosphate + NAD+ (R00137, EC 2.7.7.1, 2.7.7.18). Catalysed by nicotinamide mononucleotide adenylyltransferase: NMNAT2, NMNAT1, NMNAT3.
- NAD+ => NADP+. ATP + NAD+ <=> ADP + NADP+ (R00104, EC 2.7.1.23). Catalysed by NAD+ kinase: NADK2 (123577869), NADK (123597029).
- NADP+ => Nicotinamide. NADP+ + Nicotinate <=> Nicotinamide + Nicotinic acid adenine dinucleotide phosphate (R00119, EC 2.4.99.20). Catalysed by ADP-ribosyl cyclase 1: CD38; ADP-ribosyl cyclase 2: BST1.
- NAD+ => Nicotinamide. NAD+ + Histone N6-acetyl-L-lysine + H2O <=> Nicotinamide + Histone-L-lysine + O-Acetyl-ADP-ribose + H+ (R10633, EC 2.3.1.286). Catalysed by NAD-dependent protein deacetylase sirtuin 1: SIRT1 (123576587); NAD-dependent protein deacetylase sirtuin 2: SIRT2 (123578983); NAD-dependent protein deacetylase sirtuin 3: SIRT3 (123602175); NAD-dependent protein deacetylase/lipoamidase sirtuin 4: SIRT4 (123587995); NAD-dependent protein deacetylase sirtuin 5: SIRT5 (123608021); NAD-dependent protein deacetylase sirtuin 6: SIRT6 (123605121); NAD-dependent protein deacetylase sirtuin 7: SIRT7 (123604154).
- NAD+ => Nicotinamide. NAD+ + Protein N6-acetyl-L-lysine + H2O <=> Nicotinamide + Protein lysine + O-Acetyl-ADP-ribose + H+ (R10634, EC 2.3.1.286). Catalysed by NAD-dependent protein deacetylase sirtuin 1: SIRT1; NAD-dependent protein deacetylase sirtuin 2: SIRT2; NAD-dependent protein deacetylase sirtuin 3: SIRT3; NAD-dependent protein deacetylase/lipoamidase sirtuin 4: SIRT4; NAD-dependent protein deacetylase sirtuin 5: SIRT5; NAD-dependent protein deacetylase sirtuin 6: SIRT6; NAD-dependent protein deacetylase sirtuin 7: SIRT7.
- NAD+ <=> NADP+. NADPH + NAD+ + H+ <=> NADP+ + NADH + H+ (R13176, EC 7.1.1.1). Catalysed by proton-translocating NAD(P)+ transhydrogenase: NNT (123576942).
- Nicotinamide D-ribonucleotide <=> Nicotinamide. Nicotinamide D-ribonucleotide + Diphosphate <=> Nicotinamide + 5-Phospho-alpha-D-ribose 1-diphosphate (R01271, EC 2.4.2.12). Catalysed by nicotinamide phosphoribosyltransferase: NAMPT (123606313).
- Nicotinamide D-ribonucleotide => Nicotinamide-beta-riboside. Nicotinamide D-ribonucleotide + H2O <=> Nicotinamide-beta-riboside + Orthophosphate (R02323, EC 3.1.3.5). Catalysed by 5'-nucleotidase: NT5C2, NT5DC4, NT5C1B, NT5C1A, NT5M, NT5C; 5'-nucleotidase: NT5E.
- Nicotinamide-beta-riboside <=> Nicotinamide. Nicotinamide-beta-riboside + Orthophosphate <=> Nicotinamide + alpha-D-Ribose 1-phosphate (R02294, EC 2.4.2.1). Catalysed by purine-nucleoside phosphorylase: PNP.
- Nicotinamide-beta-riboside => Nicotinamide D-ribonucleotide. ATP + Nicotinamide-beta-riboside <=> ADP + Nicotinamide D-ribonucleotide (R02324, EC 2.7.1.22). Catalysed by nicotinamide/nicotinate riboside kinase: NMRK1.

This pathway is Nicotinate and nicotinamide metabolism - Leopardus geoffroyi (Geoffroy's cat).
KEGG pathway lgf00760
Class: Metabolism > Metabolism of cofactors and vitamins

## Modules complete in this genome
- NAD biosynthesis, tryptophan => quinolinate => NAD (M00912)
